(1,4)-β-D-xylan degradation

Organism: Corchorus capsularis
Source: CcapsularisCyc enzyme list, placed on PMN pathways by enzyme name (computationally predicted pathway/genome database)

Identifier: PWY-6717
Pathway class: Glycan Degradation; Xylan Degradation
Evidence in the reference record: computational

Summary (from the reference record of this pathway):
Xylan is found in the cell walls of plants and some green and red algae, and is the major constituent of hemicellulose. By far the more common type of xylan is a (1→4)-β-D-xylan, a linear polymer of β-D-xylopyranose residues linked by (1→4) glycosidic bonds. This polysaccharide backbone is often decorated by additional sugars, forming complex polymers such as arabinoxylan and glucuronoxylan. Arabinoxylans have been identified in wheat, rye, barley, oat, rice, sorghum, as well as in some other plants: pangola grass, bamboo shoots and rye grass. Glucuronoxylans and glucuronoarabinoxylans are located mainly in the secondary wall and function as an adhesive by forming covalent and non-covalent bonds with lignin, cellulose and other polymers essential to the integrity of the cell wall. Angiosperm (hardwood) glucuronoxylans also have a high rate of substitution (70–80%) by acetyl groups, at position 2 and/or 3 of the β-D-xylopyranosyl The degradation of cell wall is immensely important in industrial production as a supplement in animal feed, food and beverages, textiles, bleaching and production of biofuels. The main enzymes involved in xylan degradation are the xylanases. These enzymes are produced mainly by microorganisms that break down plant cell walls, but are also present in marine algae, protozoans, crustaceans, insects, snails and seeds of land plants [PMID 9118232]. The principle source of xylanases for the industry are filamentous fungi, since they secrete these enzymes into the medium and their xylanase levels are very high [PMID 15944805]. In recent years there has been a focus on xylanases from extremophiles that can withstand high temperatures and extreme pH found during industrial processes [PMID 21120468]. Due to the complex structure of xylan polymers, degradation requires a number of different types of enzymes working in tandem. These include endoxylanases (EC 3.2.1.8, endo-1,4-β-xylanase; EC 3.2.1.136, glucuronoarabinoxylan endo-1,4-β-xylanase), β-xylosidases (EC 3.2.1.156, oligosaccharide reducing-end xylanase; EC 3.2.1.37, xylan 1,4-β-xylosidase), ferulate esterases (EC 3.1.1.73), acetylxylan esterases (EC 3.1.1.72), α-glucuronidases (EC 3.2.1.139), arabinases (EC 3.2.1.99 and arabinofuranosidases (EC 3.2.1.55).

Steps:
1. a (1→4)-β-D-xylan + n H2O => n (1->4)-β-D-xylan oligosaccharide (EC 3.2.1.8; 3.2.1.8-RXN)
   enzyme: endo-1,4-beta-xylanase, encoded by CCACVL1_17096, CCACVL1_16678, CCACVL1_19574, CCACVL1_29760
2. a (1->4)-β-D-xylan oligosaccharide + n H2O => n β-D-xylopyranose (EC 3.2.1.37; 3.2.1.37-RXN)
   no enzyme is linked to this step in the database

Genes (4): CCACVL1_17096, CCACVL1_16678, CCACVL1_19574, CCACVL1_29760
